Folate transport and metabolism - Chitinibacter bivalviorum
KEGG pathway chiz04981
Organism: Chitinibacter bivalviorum (Prokaryotes > Bacteria > Betaproteobacteria > Chitinibacter)
Derived from the reference map by orthology, which does not show that the pathway is active here.
Class: Organismal Systems > Digestive system

## Genes
* HQ393_13695: 5-formyltetrahydrofolate cyclo-ligase [K01934; EC 6.3.3.2]
* HQ393_03435: dihydrofolate reductase [K00287; EC 1.5.1.3]
* HQ393_04730: serine hydroxymethyltransferase [K00600; EC 2.1.2.1]
* HQ393_02110: thymidylate synthase [K00560; EC 2.1.1.45]
* metH (HQ393_12620): methionine synthase [K00548; EC 2.1.1.13]
